Pyruvate oxidation in Cedecea neteri SSMD04

Genome GCF_000757825.1 (Gammaproteobacteria); 7 of 10 orthologous groups present.

- AceF, Pyruvate/2-oxoglutarate dehydrogenase complex, dihydrolipoamide acyltransferase (E2) component (COG0508; EC 2.3.1.12): JT31_RS06030 (WP_038474580.1, 408 aa), JT31_RS08445 (WP_038475520.1, 628 aa)
  N(6)-[(R)-dihydrolipoyl]-L-lysyl-[protein] + acetyl-CoA = N(6)-[(R)-S(8)-acetyldihydrolipoyl]-L-lysyl-[protein] + CoA
- PorA, Pyruvate:ferredoxin oxidoreductase or related 2-oxoacid:ferredoxin oxidoreductase, alpha subunit (COG0674; EC 1.2.7.1): JT31_RS00355 (WP_038472046.1, 1175 aa)
  2 oxidized [2Fe-2S]-[ferredoxin] + pyruvate + CoA = 2 reduced [2Fe-2S]-[ferredoxin] + acetyl-CoA + CO2 + H(+)
- PorB, Pyruvate:ferredoxin oxidoreductase or related 2-oxoacid:ferredoxin oxidoreductase, beta subunit (COG1013; EC 1.2.7.1): JT31_RS00355 (WP_038472046.1, 1175 aa)
  2 oxidized [2Fe-2S]-[ferredoxin] + pyruvate + CoA = 2 reduced [2Fe-2S]-[ferredoxin] + acetyl-CoA + CO2 + H(+)
- PorG, Pyruvate:ferredoxin oxidoreductase or related 2-oxoacid:ferredoxin oxidoreductase, gamma subunit (COG1014; EC 1.2.7.1): JT31_RS00355 (WP_038472046.1, 1175 aa)
  2 oxidized [2Fe-2S]-[ferredoxin] + pyruvate + CoA = 2 reduced [2Fe-2S]-[ferredoxin] + acetyl-CoA + CO2 + H(+)
- PflD, Pyruvate-formate lyase (COG1882; EC 2.3.1.54): JT31_RS00175 (WP_038471948.1, 810 aa), JT31_RS05040 (WP_038474046.1, 760 aa), JT31_RS15670 (WP_038479079.1, 764 aa)
  formate + acetyl-CoA = pyruvate + CoA
- AceE, Pyruvate dehydrogenase complex, dehydrogenase (E1) component (COG2609; EC 1.2.4.1): JT31_RS08450 (WP_038475522.1, 887 aa)
  N(6)-[(R)-lipoyl]-L-lysyl-[protein] + pyruvate + H(+) = N(6)-[(R)-S(8)-acetyldihydrolipoyl]-L-lysyl-[protein] + CO2
- PDC1, TPP-dependent 2-oxoacid decarboxylase, includes indolepyruvate decarboxylase (COG3961; EC 4.1.1.1): JT31_RS18405 (WP_038480481.1, 553 aa)
  a 2-oxocarboxylate + H(+) = an aldehyde + CO2
Not found in this genome: AcoB (COG0022), AcoA (COG1071), PorD (COG1144)
